A KEGG organism pathway
Organism: Metamycoplasma salivarium (Prokaryotes > Bacteria > Mycoplasmatota > Metamycoplasma)
Genes are placed on KEGG's reference pathway by orthology. The organism may not use every step.

Genes
- secA_2 (NCTC10113_01204): preprotein translocase subunit SecA [K03070; EC 7.4.2.8]
- secG_2 (NCTC10113_01003): preprotein translocase subunit SecG [K03075]
- secY_2 (NCTC10113_00960): preprotein translocase subunit SecY [K03076]
- ffh_2 (NCTC10113_01011): signal recognition particle subunit SRP54 [K03106; EC 3.6.5.4]
- ftsY_2 (NCTC10113_01345): fused signal recognition particle receptor [K03110]
- yidC (NCTC10113_01510): YidC/Oxa1 family membrane protein insertase [K03217]
- pstB_4 (NCTC10113_00975): phosphate ABC transporter ATP-binding protein [K10823]
- secDF_2 (NCTC10113_01000): SecD/SecF fusion protein [K12257]
- oppB_3 (NCTC10113_00972): oligopeptide transport system permease protein(OppB) [K15581]
- oppB_4 (NCTC10113_01384): oligopeptide ABC transporter permease [K15581]
- gsiD_3 (NCTC10113_00973): ABC-type dipeptide/oligopeptide/nickel transport system permease protein (DppC/OppC) domain protein [K15582]
- gsiD_4 (NCTC10113_01383): Glutathione transport system permease protein gsiD [K15582]
- dppD_oppD (NCTC10113_00974): ABC-type dipeptide/oligopeptide/nickel transport system ATP-binding protein (DppD/OppD) [K15583]

The pathway described above: Quorum sensing - Metamycoplasma salivarium
KEGG pathway msai02024
Class: Cellular Processes > Cellular community - prokaryotes

Quorum sensing (QS) is a regulatory system that allows bacteria to share information about cell density and adjust gene expression accordingly. All QS bacteria produce and release chemical signal molecules called autoinducers (AIs) that increase in concentration as a function of cell density. The most commonly studied AIs belong to one of the following three categories: acylated homoserine lactones, also referred to as AI-1, used by Gram-negative bacteria; peptide signals, used by Gram-positive bacteria; and AI-2, used by both Gram-negative and Gram-positive bacteria. QS can be divided into at least 4 steps: production of AIs by the bacterial cell; release of AIs, either actively or passively, into the surrounding environment; recognition of AIs by specific receptors; and leading to changes in gene regulation once they exceed a threshold concentration. The processes controlled by QS include virulence, competence, conjugation, antibiotic production, motility, sporulation, and biofilm formation.
